Organism: Noviluteimonas gilva. Proteins placed by automatic annotation (unreviewed entries).

Sub-pathway: CDP-diacylglycerol from sn-glycerol 3-phosphate
Step 1 of 3: glycerol-3-phosphate 1-O-acyltransferase (EC 2.3.1.15). Genes: plsB (GN331_03315, A0A7C9I3U2)
  sn-glycerol 3-phosphate + an acyl-CoA = a 1-acyl-sn-glycero-3-phosphate + CoA [RHEA:15325]
Step 2 of 3: 1-acylglycerol-3-phosphate O-acyltransferase (EC 2.3.1.51). Genes: GN331_00160 (A0A7C9HK52)
  a 1-acyl-sn-glycero-3-phosphate + an acyl-CoA = a 1,2-diacyl-sn-glycero-3-phosphate + CoA [RHEA:19709]
Step 3 of 3: phosphatidate cytidylyltransferase (EC 2.7.7.41). Genes: GN331_13975 (A0A7C9I6Z9)
  a 1,2-diacyl-sn-glycero-3-phosphate + CTP + H(+) = a CDP-1,2-diacyl-sn-glycerol + diphosphate [RHEA:16229]

Pathway: CDP-diacylglycerol biosynthesis (phospholipid metabolism) in Noviluteimonas gilva.
